Pathway: Tyrosine metabolism - Levilactobacillus suantsaii
KEGG pathway lsua00350
Organism: Levilactobacillus suantsaii (Prokaryotes > Bacteria > Bacilli > Levilactobacillus)
Derived from the reference map by orthology, which does not show that the pathway is active here.
Only part of this genome's gene assignments is listed here.
Class: Metabolism > Amino acid metabolism

[Reactions]
4-Hydroxyphenylacetaldehyde => 4-Hydroxyphenylethanol. 4-Hydroxyphenylethanol + NAD+ <=> 4-Hydroxyphenylacetaldehyde + NADH + H+ (R04304, EC 1.1.1.90). Catalysed by aryl-alcohol dehydrogenase: H3M12_01735.
Succinate semialdehyde => Succinate. Succinate semialdehyde + NAD+ + H2O <=> Succinate + NADH + H+ (R00713, EC 1.2.1.16). Catalysed by succinate-semialdehyde dehydrogenase / glutarate-semialdehyde dehydrogenase: H3M12_04790, H3M12_11835.
Succinate semialdehyde => Succinate. Succinate semialdehyde + NADP+ + H2O <=> Succinate + NADPH + H+ (R00714, EC 1.2.1.16, 1.2.1.79). Catalysed by succinate-semialdehyde dehydrogenase / glutarate-semialdehyde dehydrogenase: H3M12_04790, H3M12_11835.
3,4-Dihydroxyphenylethyleneglycol <=> 3,4-Dihydroxymandelaldehyde. 3,4-Dihydroxyphenylethyleneglycol + NAD+ <=> 3,4-Dihydroxymandelaldehyde + NADH + H+ (R04880, EC 1.1.1.1). Catalysed by acetaldehyde dehydrogenase / alcohol dehydrogenase: adhE (H3M12_02205); alcohol dehydrogenase, propanol-preferring: H3M12_01600, adhP (H3M12_10160).

[Other genes on the map]
tdc (H3M12_04010): tyrosine decarboxylase [K22330; EC 4.1.1.25]
